# Flagellar assembly - Leptotrichia trevisanii
KEGG pathway lte02040
Organism: Leptotrichia trevisanii (Prokaryotes > Bacteria > Fusobacteriota > Leptotrichia)
Projected from a reference pathway through KEGG orthologs, so not all of it need apply to this organism.
Only part of this genome's gene assignments is listed here.
Class: Cellular Processes > Cell motility

Genes:
JMUB4039_1990: RpoD subfamily RNA polymerase sigma-70 subunit [K03086]
